Peptidoglycan recycling in Moritella marina ATCC 15381

Class: Cell wall biogenesis. Proteins placed by automatic annotation (unreviewed entries).

Member: anhydro-N-acetylmuramic acid kinase (EC 2.7.1.170). Genes: anmK (FR932_00375, A0A5J6WGP0)
  1,6-anhydro-N-acetyl-beta-muramate + ATP + H2O = N-acetyl-D-muramate 6-phosphate + ADP + H(+) [RHEA:24952]
Member: N-acetylmuramic acid 6-phosphate etherase (EC 4.2.1.126). Genes: murQ (FR932_08080, A0A5J6WKP7)
  N-acetyl-D-muramate 6-phosphate + H2O = N-acetyl-D-glucosamine 6-phosphate + (R)-lactate [RHEA:26410]
Member: UDP-N-acetylmuramate L-alanyl-gamma-D-glutamyl-meso-2,6-diaminoheptanedioate ligase (EC 6.3.2.45). Genes: mpl (FR932_21105, A0A5J6WSA2)
  UDP-N-acetyl-alpha-D-muramate + L-alanyl-gamma-D-glutamyl-meso-2,6-diaminopimelate + ATP = UDP-N-acetyl-alpha-D-muramoyl-L-alanyl-gamma-D-glutamyl-meso-2,6-diaminopimelate + ADP + phosphate + H(+) [RHEA:29563]
Other members. Genes: nagZ (FR932_03320, A0A5J6WHB9)
